# alpha-Linolenic acid metabolism - Hymenobacter yonginensis
KEGG pathway hyk00592
Organism: Hymenobacter yonginensis (Prokaryotes > Bacteria > Bacteroidota > Hymenobacter)
The steps and any description are KEGG's general ones. This genome's genes are matched to them by orthology.
Class: Metabolism > Lipid metabolism

## Reactions
  3-Oxo-OPC8-CoA => OPC6-CoA. OPC6-CoA + Acetyl-CoA <=> CoA + 3-Oxo-OPC8-CoA (R07891, EC 2.3.1.16). Catalysed by acetyl-CoA acyltransferase: O9Z63_19645.
  3-Oxo-OPC6-CoA => OPC4-CoA. OPC4-CoA + Acetyl-CoA <=> CoA + 3-Oxo-OPC6-CoA (R07895, EC 2.3.1.16). Catalysed by acetyl-CoA acyltransferase: O9Z63_19645.
  3-Oxo-OPC4-CoA => (+)-7-Isojasmonic acid CoA. (+)-7-Isojasmonic acid CoA + Acetyl-CoA <=> CoA + 3-Oxo-OPC4-CoA (R07899, EC 2.3.1.16). Catalysed by acetyl-CoA acyltransferase: O9Z63_19645.
